Pathway: Purine metabolism - Enterobacter sichuanensis
KEGG pathway esh00230
Organism: Enterobacter sichuanensis (Prokaryotes > Bacteria > Enterobacteria > Enterobacter)
Genes are placed on KEGG's reference pathway by orthology. The organism may not use every step.
Class: Metabolism > Nucleotide metabolism

De novo purine biosynthesis, PRPP + glutamine => IMP (module M00048, complete in this genome):
1) 5-Phospho-alpha-D-ribose 1-diphosphate + L-Glutamine => 5-Phosphoribosylamine. 5-Phosphoribosylamine + Diphosphate + L-Glutamate <=> L-Glutamine + 5-Phospho-alpha-D-ribose 1-diphosphate + H2O (R01072, EC 2.4.2.14). Catalysed by amidophosphoribosyltransferase: C1N69_16000.
2) 5-Phosphoribosylamine => 5'-Phosphoribosylglycinamide. ATP + 5-Phosphoribosylamine + Glycine <=> ADP + Orthophosphate + 5'-Phosphoribosylglycinamide (R04144, EC 6.3.4.13). Catalysed by phosphoribosylamine---glycine ligase: C1N69_01165.
3) 5'-Phosphoribosylglycinamide => 5'-Phosphoribosyl-N-formylglycinamide. 10-Formyltetrahydrofolate + 5'-Phosphoribosylglycinamide <=> Tetrahydrofolate + 5'-Phosphoribosyl-N-formylglycinamide (R04325, EC 2.1.2.2). Catalysed by phosphoribosylglycinamide formyltransferase 1: C1N69_16605. Alternatively: Formate + ATP + 5'-Phosphoribosylglycinamide <=> ADP + Orthophosphate + 5'-Phosphoribosyl-N-formylglycinamide (R06974, EC 6.3.1.21). Catalysed by phosphoribosylglycinamide formyltransferase 2: C1N69_13735.
4) 5'-Phosphoribosyl-N-formylglycinamide => 2-(Formamido)-N1-(5'-phosphoribosyl)acetamidine. ATP + 5'-Phosphoribosyl-N-formylglycinamide + L-Glutamine + H2O <=> ADP + Orthophosphate + 2-(Formamido)-N1-(5'-phosphoribosyl)acetamidine + L-Glutamate (R04463, EC 6.3.5.3). Catalysed by phosphoribosylformylglycinamidine synthase: C1N69_16990.
5) 2-(Formamido)-N1-(5'-phosphoribosyl)acetamidine => Aminoimidazole ribotide. ATP + 2-(Formamido)-N1-(5'-phosphoribosyl)acetamidine <=> ADP + Orthophosphate + Aminoimidazole ribotide (R04208, EC 6.3.3.1). Catalysed by phosphoribosylformylglycinamidine cyclo-ligase: C1N69_16600.
6) Aminoimidazole ribotide => 5-Carboxyamino-1-(5-phospho-D-ribosyl)imidazole. ATP + Aminoimidazole ribotide + HCO3- <=> ADP + Orthophosphate + 5-Carboxyamino-1-(5-phospho-D-ribosyl)imidazole (R07404, EC 6.3.4.18). Catalysed by 5-(carboxyamino)imidazole ribonucleotide synthase: C1N69_05315.
7) 5-Carboxyamino-1-(5-phospho-D-ribosyl)imidazole <=> 1-(5-Phospho-D-ribosyl)-5-amino-4-imidazolecarboxylate (R07405, EC 5.4.99.18). Catalysed by 5-(carboxyamino)imidazole ribonucleotide mutase: purE (C1N69_05320).
8) 1-(5-Phospho-D-ribosyl)-5-amino-4-imidazolecarboxylate <=> 1-(5'-Phosphoribosyl)-5-amino-4-(N-succinocarboxamide)-imidazole. ATP + 1-(5-Phospho-D-ribosyl)-5-amino-4-imidazolecarboxylate + L-Aspartate <=> ADP + Orthophosphate + 1-(5'-Phosphoribosyl)-5-amino-4-(N-succinocarboxamide)-imidazole (R04591, EC 6.3.2.6). Catalysed by phosphoribosylaminoimidazole-succinocarboxamide synthase: C1N69_16515.
9) 1-(5'-Phosphoribosyl)-5-amino-4-(N-succinocarboxamide)-imidazole <=> 1-(5'-Phosphoribosyl)-5-amino-4-imidazolecarboxamide. 1-(5'-Phosphoribosyl)-5-amino-4-(N-succinocarboxamide)-imidazole <=> Fumarate + 1-(5'-Phosphoribosyl)-5-amino-4-imidazolecarboxamide (R04559, EC 4.3.2.2). Catalysed by adenylosuccinate lyase: C1N69_08900.
10) 1-(5'-Phosphoribosyl)-5-amino-4-imidazolecarboxamide => 1-(5'-Phosphoribosyl)-5-formamido-4-imidazolecarboxamide. 10-Formyltetrahydrofolate + 1-(5'-Phosphoribosyl)-5-amino-4-imidazolecarboxamide <=> Tetrahydrofolate + 1-(5'-Phosphoribosyl)-5-formamido-4-imidazolecarboxamide (R04560, EC 2.1.2.3). Catalysed by phosphoribosylaminoimidazolecarboxamide formyltransferase / IMP cyclohydrolase: purH (C1N69_01170).
11) 1-(5'-Phosphoribosyl)-5-formamido-4-imidazolecarboxamide <=> IMP. IMP + H2O <=> 1-(5'-Phosphoribosyl)-5-formamido-4-imidazolecarboxamide (R01127, EC 3.5.4.10). Catalysed by phosphoribosylaminoimidazolecarboxamide formyltransferase / IMP cyclohydrolase: purH.

Guanine ribonucleotide biosynthesis, IMP => GDP,GTP (module M00050, complete in this genome):
1) IMP => Xanthosine 5'-phosphate. IMP + NAD+ + H2O <=> Xanthosine 5'-phosphate + NADH + H+ (R01130, EC 1.1.1.205). Catalysed by IMP dehydrogenase: C1N69_16770.
2) Xanthosine 5'-phosphate => GMP. ATP + Xanthosine 5'-phosphate + Ammonia <=> AMP + Diphosphate + GMP (R01230, EC 6.3.5.2). Catalysed by GMP synthase (glutamine-hydrolysing): C1N69_16765. Alternatively: ATP + Xanthosine 5'-phosphate + L-Glutamine + H2O <=> AMP + Diphosphate + GMP + L-Glutamate (R01231, EC 6.3.5.2). Catalysed by GMP synthase (glutamine-hydrolysing): C1N69_16765.
3) GMP <=> GDP. ATP + GMP <=> ADP + GDP (R00332, EC 2.7.4.8). Catalysed by guanylate kinase: C1N69_00405.
4) GDP <=> GTP. ATP + GDP <=> ADP + GTP (R00330, EC 2.7.4.6). Catalysed by nucleoside-diphosphate kinase: C1N69_16840.

Adenine ribonucleotide biosynthesis, IMP => ADP,ATP (module M00049, complete in this genome):
1) IMP => N6-(1,2-Dicarboxyethyl)-AMP. GTP + IMP + L-Aspartate <=> GDP + Orthophosphate + N6-(1,2-Dicarboxyethyl)-AMP (R01135, EC 6.3.4.4). Catalysed by adenylosuccinate synthase: C1N69_02080.
2) N6-(1,2-Dicarboxyethyl)-AMP => AMP. N6-(1,2-Dicarboxyethyl)-AMP <=> Fumarate + AMP (R01083, EC 4.3.2.2). Catalysed by adenylosuccinate lyase: C1N69_08900.
3) AMP <=> ADP. ATP + AMP <=> 2 ADP (R00127, EC 2.7.4.3). Catalysed by adenylate kinase: C1N69_05210.
4) ADP <=> ATP. ATP + NDP <=> ADP + Nucleoside triphosphate (R00331, EC 2.7.4.6). Catalysed by nucleoside-diphosphate kinase: C1N69_16840.

Deoxyribonucleotide biosynthesis, ADP/GDP/CDP/UDP => dATP/dGTP/dCTP/dUTP (module M00053, complete in this genome):
1) ADP => dADP. dADP + Thioredoxin disulfide + H2O <=> Thioredoxin + ADP (R02017, EC 1.17.4.1). Catalysed by ribonucleoside-diphosphate reductase alpha chain: C1N69_15695, C1N69_17780; ribonucleoside-diphosphate reductase beta chain: C1N69_15700, nrdF (C1N69_17785).
2) dADP <=> dATP. ATP + dADP <=> ADP + dATP (R01137, EC 2.7.4.6). Catalysed by nucleoside-diphosphate kinase: C1N69_16840.
3) New starting compound: GDP => dGDP. dGDP + Thioredoxin disulfide + H2O <=> GDP + Thioredoxin (R02019, EC 1.17.4.1). Catalysed by ribonucleoside-diphosphate reductase alpha chain: C1N69_15695, C1N69_17780; ribonucleoside-diphosphate reductase beta chain: C1N69_15700, nrdF.
4) dGDP <=> dGTP. ATP + dGDP <=> ADP + dGTP (R01857, EC 2.7.4.6). Catalysed by nucleoside-diphosphate kinase: C1N69_16840.
5) New starting compound: CDP => dCDP. dCDP + Thioredoxin disulfide + H2O <=> Thioredoxin + CDP (R02024, EC 1.17.4.1). Catalysed by ribonucleoside-diphosphate reductase alpha chain: C1N69_15695, C1N69_17780; ribonucleoside-diphosphate reductase beta chain: C1N69_15700, nrdF.
6) dCDP => dCTP. ATP + dCDP <=> ADP + dCTP (R02326, EC 2.7.4.6). Catalysed by nucleoside-diphosphate kinase: C1N69_16840.
7) New starting compound: UDP => dUDP. dUDP + Thioredoxin disulfide + H2O <=> Thioredoxin + UDP (R02018, EC 1.17.4.1). Catalysed by ribonucleoside-diphosphate reductase alpha chain: C1N69_15695, C1N69_17780; ribonucleoside-diphosphate reductase beta chain: C1N69_15700, nrdF.
8) dUDP => dUTP. ATP + dUDP <=> ADP + dUTP (R02331, EC 2.7.4.6). Catalysed by nucleoside-diphosphate kinase: C1N69_16840.

Purine degradation, xanthine => urea (module M00546, partly present):
1) Xanthine => Urate. Reaction R02103 or R02107. No gene is listed for this step.
2) Urate => 5-Hydroxyisourate. Urate + NADH + H+ + Oxygen <=> 5-Hydroxyisourate + NAD+ + H2O (R09514, EC 1.14.13.113). Catalysed by FAD-dependent urate hydroxylase: hpxO (C1N69_08055).
3) 5-Hydroxyisourate => 5-Hydroxy-2-oxo-4-ureido-2,5-dihydro-1H-imidazole-5-carboxylate. 5-Hydroxyisourate + H2O <=> 5-Hydroxy-2-oxo-4-ureido-2,5-dihydro-1H-imidazole-5-carboxylate (R06601, EC 3.5.2.17). Catalysed by 5-hydroxyisourate hydrolase: uraH (C1N69_08065).
4) 5-Hydroxy-2-oxo-4-ureido-2,5-dihydro-1H-imidazole-5-carboxylate => (S)-Allantoin. 5-Hydroxy-2-oxo-4-ureido-2,5-dihydro-1H-imidazole-5-carboxylate <=> (S)-Allantoin + CO2 (R06604, EC 4.1.1.97). Catalysed by 2-oxo-4-hydroxy-4-carboxy-5-ureidoimidazoline decarboxylase: uraD (C1N69_08060).
5) (S)-Allantoin <=> Allantoate. (S)-Allantoin + H2O <=> Allantoate (R02425, EC 3.5.2.5). Catalysed by allantoinase: puuE (C1N69_08090).
6) Allantoate <=> Urea. Reaction R02422. No gene is listed for this step.

Adenine ribonucleotide degradation, AMP => Urate (module M00958, partly present):
1) AMP => IMP. Reaction R00181. No gene is listed for this step.
2) IMP => Inosine. IMP + H2O <=> Inosine + Orthophosphate (R01126, EC 3.1.3.5, 3.1.3.-). Catalysed by 5'-nucleotidase: C1N69_06225; 5'/3'-nucleotidase: C1N69_18190; 5'-nucleotidase / UDP-sugar diphosphatase: ushA (C1N69_05235); GMP/IMP 5'-nucleotidase: C1N69_21390.
3) From the substrate of step 1: AMP => Adenosine. AMP + H2O <=> Adenosine + Orthophosphate (R00183, EC 3.1.3.5). Catalysed by 5'-nucleotidase: C1N69_06225; 5'/3'-nucleotidase: C1N69_18190; 5'-nucleotidase / UDP-sugar diphosphatase: ushA.
4) Adenosine => Inosine. Adenosine + H2O <=> Inosine + Ammonia (R01560, EC 3.5.4.4). Catalysed by adenosine deaminase: C1N69_09935; purine-nucleoside/S-methyl-5'-thioadenosine phosphorylase / adenosine deaminase: C1N69_17185.
5) Inosine <=> Hypoxanthine. Inosine + Orthophosphate <=> Hypoxanthine + alpha-D-Ribose 1-phosphate (R01863, EC 2.4.2.1). Catalysed by purine-nucleoside phosphorylase: deoD (C1N69_03085); purine-nucleoside/S-methyl-5'-thioadenosine phosphorylase / adenosine deaminase: C1N69_17185; purine/pyrimidine-nucleoside phosphorylase: C1N69_04715.
6) Hypoxanthine => Xanthine. Reaction R01768 or R01769. No gene is listed for this step.
7) Xanthine => Urate. Reaction R02103 or R02107. No gene is listed for this step.

Guanine ribonucleotide degradation, GMP => Urate (module M00959, partly present):
1) GMP => Guanosine. GMP + H2O <=> Guanosine + Orthophosphate (R01227, EC 3.1.3.5, 3.1.3.-). Catalysed by 5'-nucleotidase: C1N69_06225; 5'/3'-nucleotidase: C1N69_18190; 5'-nucleotidase / UDP-sugar diphosphatase: ushA; GMP/IMP 5'-nucleotidase: C1N69_21390.
2) Guanosine <=> Guanine. Guanosine + Orthophosphate <=> Guanine + alpha-D-Ribose 1-phosphate (R02147, EC 2.4.2.1). Catalysed by purine-nucleoside phosphorylase: deoD; purine-nucleoside/S-methyl-5'-thioadenosine phosphorylase / adenosine deaminase: C1N69_17185; purine/pyrimidine-nucleoside phosphorylase: C1N69_04715.
3) Guanine => Xanthine. Guanine + H2O <=> Xanthine + Ammonia (R01676, EC 3.5.4.3). Catalysed by guanine deaminase: guaD (C1N69_08070).
4) Xanthine => Urate. Reaction R02103 or R02107. No gene is listed for this step.

Further reactions:
D-Ribose 5-phosphate => 5-Phospho-alpha-D-ribose 1-diphosphate. ATP + D-Ribose 5-phosphate <=> AMP + 5-Phospho-alpha-D-ribose 1-diphosphate (R01049, EC 2.7.6.1). Catalysed by ribose-phosphate pyrophosphokinase: C1N69_12900.
1-(5'-Phosphoribosyl)-5-amino-4-imidazolecarboxamide <=> 5-Amino-4-imidazolecarboxyamide. 1-(5'-Phosphoribosyl)-5-amino-4-imidazolecarboxamide + Diphosphate <=> 5-Amino-4-imidazolecarboxyamide + 5-Phospho-alpha-D-ribose 1-diphosphate (R04378, EC 2.4.2.7). Catalysed by adenine phosphoribosyltransferase: C1N69_05185.
AMP => Adenine. AMP + H2O <=> Adenine + D-Ribose 5-phosphate (R00182, EC 3.2.2.4). Catalysed by AMP nucleosidase: C1N69_14750; pyrimidine/purine-5'-nucleotide nucleosidase: C1N69_18375.
Adenine => Hypoxanthine. Adenine + H2O <=> Hypoxanthine + Ammonia (R01244, EC 3.5.4.2). Catalysed by adenine deaminase: C1N69_15230.
Hypoxanthine => IMP. IMP + Diphosphate <=> Hypoxanthine + 5-Phospho-alpha-D-ribose 1-diphosphate (R01132, EC 2.4.2.8). Catalysed by hypoxanthine phosphoribosyltransferase: C1N69_03735.
Adenine <=> Deoxyadenosine. Deoxyadenosine + Orthophosphate <=> Adenine + 2-Deoxy-D-ribose 1-phosphate (R02557, EC 2.4.2.1). Catalysed by purine-nucleoside phosphorylase: deoD.
dAMP <=> dADP. ATP + dAMP <=> ADP + dADP (R01547, EC 2.7.4.3). Catalysed by adenylate kinase: C1N69_05210.
dAMP <=> Deoxyadenosine. dAMP + H2O <=> Deoxyadenosine + Orthophosphate (R02088, EC 3.1.3.5, 3.1.3.89). Catalysed by 5'-nucleotidase: C1N69_06225; 5'/3'-nucleotidase: C1N69_18190; 5'-deoxynucleotidase: C1N69_15870; 5'-nucleotidase / UDP-sugar diphosphatase: ushA.
Deoxyadenosine => Deoxyinosine. Deoxyadenosine + H2O <=> Deoxyinosine + Ammonia (R02556, EC 3.5.4.4). Catalysed by adenosine deaminase: C1N69_09935.
Deoxyinosine <=> Hypoxanthine. Deoxyinosine + Orthophosphate <=> Hypoxanthine + 2-Deoxy-D-ribose 1-phosphate (R02748, EC 2.4.2.1). Catalysed by purine-nucleoside phosphorylase: deoD.
AMP <=> Adenine. AMP + Diphosphate <=> Adenine + 5-Phospho-alpha-D-ribose 1-diphosphate (R00190, EC 2.4.2.7). Catalysed by adenine phosphoribosyltransferase: C1N69_05185.
Inosine <=> IMP. ATP + Inosine <=> ADP + IMP (R01131, EC 2.7.1.73). Catalysed by inosine kinase: C1N69_05220.
Adenosine <=> Adenine. Adenosine + Orthophosphate <=> Adenine + alpha-D-Ribose 1-phosphate (R01561, EC 2.4.2.1). Catalysed by purine-nucleoside phosphorylase: deoD; purine-nucleoside/S-methyl-5'-thioadenosine phosphorylase / adenosine deaminase: C1N69_17185; purine/pyrimidine-nucleoside phosphorylase: C1N69_04715.
Xanthine => Xanthosine 5'-phosphate. Xanthosine 5'-phosphate + Diphosphate <=> Xanthine + 5-Phospho-alpha-D-ribose 1-diphosphate (R02142, EC 2.4.2.22, 2.4.2.8). Catalysed by hypoxanthine phosphoribosyltransferase: C1N69_03735; xanthine phosphoribosyltransferase: C1N69_04440.
Xanthosine 5'-phosphate => Xanthosine. Xanthosine 5'-phosphate + H2O <=> Xanthosine + Orthophosphate (R02719, EC 3.1.3.5). Catalysed by 5'-nucleotidase: C1N69_06225; 5'/3'-nucleotidase: C1N69_18190; 5'-nucleotidase / UDP-sugar diphosphatase: ushA.
Xanthosine <=> Xanthine. Xanthosine + Orthophosphate <=> Xanthine + alpha-D-Ribose 1-phosphate (R02297, EC 2.4.2.1). Catalysed by purine-nucleoside phosphorylase: deoD; purine/pyrimidine-nucleoside phosphorylase: C1N69_04715.
(S)-Allantoin <=> (R)(-)-Allantoin (R03925, EC 5.1.99.3). Catalysed by allantoin racemase: hpxA (C1N69_08085).
Allantoate => (S)-Ureidoglycine. Allantoate + H2O <=> (S)-Ureidoglycine + Ammonia + CO2 (R02423, EC 3.5.3.9). Catalysed by allantoate deiminase: hpxK (C1N69_08150).
Urea => HCO3- + Ammonia. Urea + 2 H2O <=> HCO3- + 2 Ammonia (R13420, EC 3.5.1.5). Catalysed by urease subunit alpha: ureC (C1N69_19525); urease subunit beta: C1N69_19520; urease subunit gamma: C1N69_19515.
Oxalureate => Oxamate + Carbamoyl phosphate. Carbamoyl phosphate + Oxamate <=> Orthophosphate + Oxalureate (R02937, EC 2.1.3.5). Catalysed by oxamate carbamoyltransferase: C1N69_08105.
Carbamoyl phosphate => HCO3- + Ammonia. ATP + Ammonia + HCO3- <=> ADP + Carbamoyl phosphate + H2O (R00150, EC 2.7.2.2). Catalysed by carbamate kinase: C1N69_17700, arcC (C1N69_02545).
Oxamate => Oxalate + Ammonia. Oxamate + H2O <=> Oxalate + Ammonia (R11617, EC 3.5.1.126). Catalysed by oxamate amidohydrolase: hpxW (C1N69_08115).
P1,P4-Bis(5'-adenosyl)tetraphosphate => ADP. P1,P4-Bis(5'-adenosyl)tetraphosphate + H2O <=> 2 ADP (R00125, EC 3.6.1.41). Catalysed by bis(5'-nucleosyl)-tetraphosphatase (symmetrical): apaH (C1N69_03340).
ATP => AMP. ATP + H2O <=> AMP + Diphosphate (R00087, EC 3.6.1.9). Catalysed by nucleoside triphosphate diphosphatase: C1N69_18305.
ATP => 3',5'-Cyclic AMP. ATP <=> 3',5'-Cyclic AMP + Diphosphate (R00089, EC 4.6.1.1). Catalysed by adenylate cyclase, class 1: C1N69_22130.
3',5'-Cyclic AMP => AMP. 3',5'-Cyclic AMP + H2O <=> AMP (R00191, EC 3.1.4.53). Catalysed by 3',5'-cyclic-AMP phosphodiesterase: C1N69_19415.
ATP => dATP. ATP + Formate <=> dATP + CO2 + H2O (R11634, EC 1.1.98.6). Catalysed by ribonucleoside-triphosphate reductase (formate): C1N69_02480.
GMP => IMP. IMP + Ammonia + NADP+ <=> GMP + NADPH + H+ (R01134, EC 1.7.1.7). Catalysed by GMP reductase: C1N69_03605.
GMP <=> Guanosine. ATP + Guanosine <=> ADP + GMP (R01228, EC 2.7.1.73). Catalysed by inosine kinase: C1N69_05220.
Guanine => GMP. GMP + Diphosphate <=> Guanine + 5-Phospho-alpha-D-ribose 1-diphosphate (R01229, EC 2.4.2.22, 2.4.2.8). Catalysed by hypoxanthine phosphoribosyltransferase: C1N69_03735; xanthine phosphoribosyltransferase: C1N69_04440.
dGTP => dGMP. dGTP + H2O <=> dGMP + Diphosphate (R01855, EC 3.6.1.-). Catalysed by XTP/dITP diphosphohydrolase: C1N69_19005.
dGMP <=> Deoxyguanosine. dGMP + H2O <=> Deoxyguanosine + Orthophosphate (R01968, EC 3.1.3.5, 3.1.3.89). Catalysed by 5'-nucleotidase: C1N69_06225; 5'/3'-nucleotidase: C1N69_18190; 5'-deoxynucleotidase: C1N69_15870; 5'-nucleotidase / UDP-sugar diphosphatase: ushA.
dGMP <=> dGDP. ATP + dGMP <=> ADP + dGDP (R02090, EC 2.7.4.8). Catalysed by guanylate kinase: C1N69_00405.
N6-Succino-2-amino-2'-deoxyadenylate => dZMP. N6-Succino-2-amino-2'-deoxyadenylate <=> dZMP + Fumarate (R12851, EC 4.3.2.2). Catalysed by adenylosuccinate lyase: C1N69_08900.
dZMP => dZDP. dZMP + ATP <=> dZDP + ADP (R12852, EC 2.7.4.8). Catalysed by guanylate kinase: C1N69_00405.
dZDP => dZTP. dZDP + ATP <=> dZTP + ADP (R12853, EC 2.7.4.6). Catalysed by nucleoside-diphosphate kinase: C1N69_16840.
Deoxyguanosine <=> Guanine. Deoxyguanosine + Orthophosphate <=> Guanine + 2-Deoxy-D-ribose 1-phosphate (R01969, EC 2.4.2.1). Catalysed by purine-nucleoside phosphorylase: deoD.
dGTP => Deoxyguanosine. dGTP + H2O <=> Deoxyguanosine + Triphosphate (R01856, EC 3.1.5.1). Catalysed by dGTPase: C1N69_03905.
GTP => GMP. GTP + H2O <=> GMP + Diphosphate (R00426, EC 3.6.1.9). Catalysed by nucleoside triphosphate diphosphatase: C1N69_18305.
GTP => Guanosine 3'-diphosphate 5'-triphosphate. ATP + GTP <=> AMP + Guanosine 3'-diphosphate 5'-triphosphate (R00429, EC 2.7.6.5). Catalysed by GTP pyrophosphokinase: C1N69_18310; GTP diphosphokinase / guanosine-3',5'-bis(diphosphate) 3'-diphosphatase: C1N69_00395.
Guanosine 3'-diphosphate 5'-triphosphate <=> Guanosine 3',5'-bis(diphosphate). Guanosine 3'-diphosphate 5'-triphosphate + H2O <=> Guanosine 3',5'-bis(diphosphate) + Orthophosphate (R03409, EC 3.6.1.11, 3.6.1.40). Catalysed by exopolyphosphatase / guanosine-5'-triphosphate,3'-diphosphate pyrophosphatase: C1N69_16615, C1N69_22255.
Guanosine 3',5'-bis(diphosphate) <=> GDP. Guanosine 3',5'-bis(diphosphate) + H2O <=> GDP + Diphosphate (R00336, EC 3.1.7.2). Catalysed by GTP diphosphokinase / guanosine-3',5'-bis(diphosphate) 3'-diphosphatase: C1N69_00395.
GTP => 3',5'-Cyclic GMP. GTP <=> 3',5'-Cyclic GMP + Diphosphate (R00434, EC 4.6.1.1). Catalysed by adenylate cyclase, class 1: C1N69_22130.
GTP => dGTP. GTP + Formate <=> dGTP + CO2 + H2O (R11633, EC 1.1.98.6). Catalysed by ribonucleoside-triphosphate reductase (formate): C1N69_02480.
ITP => IDP. ITP + H2O <=> IDP + Orthophosphate (R00719, EC 3.6.1.73). Catalysed by inosine/xanthosine triphosphatase: yjjX (C1N69_03145).
IDP <=> ITP. ATP + IDP <=> ADP + ITP (R00722, EC 2.7.4.6). Catalysed by nucleoside-diphosphate kinase: C1N69_16840.
ITP => IMP. ITP + H2O <=> IMP + Diphosphate (R00720, EC 3.6.1.66). Catalysed by XTP/dITP diphosphohydrolase: C1N69_19005; nucleoside triphosphate diphosphatase: C1N69_18305.
ADP-ribose => D-Ribose 5-phosphate. ADP-ribose + H2O <=> AMP + D-Ribose 5-phosphate (R01054, EC 3.6.1.13, 3.6.1.-). Catalysed by ADP-ribose diphosphatase: C1N69_19425; ADP compounds hydrolase: C1N69_21375.
alpha-D-Ribose 1-phosphate <=> D-Ribose 5-phosphate (R01057, EC 5.4.2.2, 5.4.2.7). Catalysed by phosphoglucomutase: C1N69_06290; phosphopentomutase: deoB (C1N69_03080).
XTP => Xanthosine 5'-phosphate. XTP + H2O <=> Xanthosine 5'-phosphate + Diphosphate (R02720, EC 3.6.1.66). Catalysed by XTP/dITP diphosphohydrolase: C1N69_19005.
dIDP <=> dITP. ATP + dIDP <=> ADP + dITP (R03530, EC 2.7.4.6). Catalysed by nucleoside-diphosphate kinase: C1N69_16840.
dITP => 2'-Deoxyinosine 5'-phosphate. dITP + H2O <=> 2'-Deoxyinosine 5'-phosphate + Diphosphate (R03531, EC 3.6.1.66). Catalysed by XTP/dITP diphosphohydrolase: C1N69_19005.
2',3'-Cyclic AMP => 3'-AMP. 2',3'-Cyclic AMP + H2O <=> 3'-AMP (R03537, EC 3.1.4.16). Catalysed by 2',3'-cyclic-nucleotide 2'-phosphodiesterase / 3'-nucleotidase: cpdB (C1N69_02245).
3'-AMP => Adenosine. 3'-AMP + H2O <=> Adenosine + Orthophosphate (R01562, EC 3.1.3.6). Catalysed by 2',3'-cyclic-nucleotide 2'-phosphodiesterase / 3'-nucleotidase: cpdB; 5'/3'-nucleotidase: C1N69_18190.
2',3'-Cyclic GMP => Guanosine 3'-phosphate. 2',3'-Cyclic GMP + H2O <=> Guanosine 3'-phosphate (R05135, EC 3.1.4.16). Catalysed by 2',3'-cyclic-nucleotide 2'-phosphodiesterase / 3'-nucleotidase: cpdB.
Guanosine 3'-phosphate => Guanosine. Guanosine 3'-phosphate + H2O <=> Guanosine + Orthophosphate (R02148, EC 3.1.3.6). Catalysed by 2',3'-cyclic-nucleotide 2'-phosphodiesterase / 3'-nucleotidase: cpdB; 5'/3'-nucleotidase: C1N69_18190.
Sulfate => Adenylyl sulfate. ATP + Sulfate <=> Diphosphate + Adenylyl sulfate (R00529, EC 2.7.7.4). Catalysed by sulfate adenylyltransferase subunit 1: C1N69_18230; sulfate adenylyltransferase subunit 2: C1N69_18235.
Adenylyl sulfate => 3'-Phosphoadenylyl sulfate. ATP + Adenylyl sulfate <=> ADP + 3'-Phosphoadenylyl sulfate (R00509, EC 2.7.1.25). Catalysed by adenylylsulfate kinase: cysC (C1N69_18225).

Modules complete in this genome:
De novo purine biosynthesis, PRPP + glutamine => IMP (M00048)
Adenine ribonucleotide biosynthesis, IMP => ADP,ATP (M00049)
Guanine ribonucleotide biosynthesis, IMP => GDP,GTP (M00050)
Deoxyribonucleotide biosynthesis, ADP/GDP/CDP/UDP => dATP/dGTP/dCTP/dUTP (M00053)
PRPP biosynthesis, ribose-5P => PRPP (M00005)
